A KEGG organism pathway
Organism: Rhizobium johnstonii (Prokaryotes > Bacteria > Alphaproteobacteria > Rhizobium)
The steps and any description are KEGG's general ones. This genome's genes are matched to them by orthology.

Reaction sequence 1
(1) L-Tyrosine <=> 3-(4-Hydroxyphenyl)pyruvate. L-Tyrosine + 2-Oxoglutarate <=> 3-(4-Hydroxyphenyl)pyruvate + L-Glutamate (R00734, EC 2.6.1.1, 2.6.1.57, 2.6.1.9). Catalysed by aspartate aminotransferase: aatA (RL3443), aatA2 (pRL100431), aatA3 (pRL120409); histidinol-phosphate aminotransferase: hisC3 (RL1482), hisC1 (RL4338), hisC2 (RL4629); aromatic-amino-acid transaminase: pRL100056, aspC (RL4471).
(2) 3-(4-Hydroxyphenyl)pyruvate => Homogentisate. 3-(4-Hydroxyphenyl)pyruvate + Oxygen <=> Homogentisate + CO2 (R02521, EC 1.13.11.27). Catalysed by 4-hydroxyphenylpyruvate dioxygenase: RL1863.
(3) Homogentisate => 4-Maleylacetoacetate. Homogentisate + Oxygen <=> 4-Maleylacetoacetate (R02519, EC 1.13.11.5). Catalysed by homogentisate 1,2-dioxygenase: hmgA (RL1864).
(4) 4-Maleylacetoacetate <=> 4-Fumarylacetoacetate (R03181, EC 5.2.1.2). Catalysed by maleylacetoacetate isomerase: RL1866, maiA (RL2736).
(5) 4-Fumarylacetoacetate => Acetoacetate + Fumarate. Acetoacetate + Fumarate <=> 4-Fumarylacetoacetate + H2O (R01364, EC 3.7.1.2). Catalysed by fumarylacetoacetate (FAA) hydrolase: RL1865.

Further reactions
- Tyramine => 4-Hydroxyphenylacetaldehyde. Tyramine + H2O + Oxygen <=> 4-Hydroxyphenylacetaldehyde + Ammonia + Hydrogen peroxide (R02382, EC 1.4.3.21, 1.4.3.4). Catalysed by monoamine oxidase: pRL120187, pRL110538; primary-amine oxidase: RL3036.
- 3-Fumarylpyruvate => Pyruvate + Fumarate. 3-Fumarylpyruvate + H2O <=> Fumarate + Pyruvate (R01085, EC 3.7.1.20). Catalysed by fumarylpyruvate hydrolase: RL3169.
- 4-Hydroxyphenylacetaldehyde => 4-Hydroxyphenylethanol. 4-Hydroxyphenylethanol + NAD+ <=> 4-Hydroxyphenylacetaldehyde + NADH + H+ (R04304, EC 1.1.1.90). Catalysed by aryl-alcohol dehydrogenase: pRL120506.
- 2,4-Dihydroxyhept-2-enedioate => Succinate semialdehyde. Succinate semialdehyde + Pyruvate <=> 2,4-Dihydroxyhept-2-enedioate (R01647, EC 4.1.2.52). Catalysed by 4-hydroxy-2-oxoheptanedioate aldolase: pRL100059, pRL110432.
- Succinate semialdehyde => Succinate. Succinate semialdehyde + NAD+ + H2O <=> Succinate + NADH + H+ (R00713, EC 1.2.1.16). Catalysed by succinate-semialdehyde dehydrogenase / glutarate-semialdehyde dehydrogenase: gabD1 (pRL100134), gabD4 (pRL100252), gabD3 (pRL120603), gabD5 (pRL120628), gabD2 (RL0101), pRL110161.
- Succinate semialdehyde => Succinate. Succinate semialdehyde + NADP+ + H2O <=> Succinate + NADPH + H+ (R00714, EC 1.2.1.16, 1.2.1.79). Catalysed by succinate-semialdehyde dehydrogenase / glutarate-semialdehyde dehydrogenase: gabD1, gabD4, gabD3, gabD5, gabD2, pRL110161.
- Dopamine => 3,4-Dihydroxyphenylacetaldehyde. Dopamine + H2O + Oxygen <=> 3,4-Dihydroxyphenylacetaldehyde + Ammonia + Hydrogen peroxide (R04300, EC 1.4.3.21, 1.4.3.4). Catalysed by monoamine oxidase: pRL120187, pRL110538; primary-amine oxidase: RL3036.
- 3-Methoxytyramine => 3-Methoxy-4-hydroxyphenylacetaldehyde. 3-Methoxytyramine + H2O + Oxygen <=> 3-Methoxy-4-hydroxyphenylacetaldehyde + Hydrogen peroxide + Ammonia (R04890, EC 1.4.3.4). Catalysed by monoamine oxidase: pRL120187, pRL110538.
- L-Noradrenaline => 3,4-Dihydroxymandelaldehyde. L-Noradrenaline + H2O + Oxygen <=> 3,4-Dihydroxymandelaldehyde + Ammonia + Hydrogen peroxide (R02532, EC 1.4.3.4). Catalysed by monoamine oxidase: pRL120187, pRL110538.
- L-Normetanephrine => 3-Methoxy-4-hydroxyphenylglycolaldehyde. L-Normetanephrine + H2O + Oxygen <=> 3-Methoxy-4-hydroxyphenylglycolaldehyde + Ammonia + Hydrogen peroxide (R04893, EC 1.4.3.4). Catalysed by monoamine oxidase: pRL120187, pRL110538.
- L-Adrenaline => 3,4-Dihydroxymandelaldehyde. L-Adrenaline + H2O + Oxygen <=> 3,4-Dihydroxymandelaldehyde + Methylamine + Hydrogen peroxide (R02919, EC 1.4.3.4). Catalysed by monoamine oxidase: pRL120187, pRL110538.
- L-Metanephrine => 3-Methoxy-4-hydroxyphenylglycolaldehyde. L-Metanephrine + H2O + Oxygen <=> 3-Methoxy-4-hydroxyphenylglycolaldehyde + Hydrogen peroxide + Methylamine (R04894, EC 1.4.3.4). Catalysed by monoamine oxidase: pRL120187, pRL110538.
- 3,4-Dihydroxyphenylethyleneglycol <=> 3,4-Dihydroxymandelaldehyde. 3,4-Dihydroxyphenylethyleneglycol + NAD+ <=> 3,4-Dihydroxymandelaldehyde + NADH + H+ (R04880, EC 1.1.1.1). Catalysed by alcohol dehydrogenase: RL1325, RL2813, pRL120042; S-(hydroxymethyl)glutathione dehydrogenase / alcohol dehydrogenase: adhI (pRL120524); alcohol dehydrogenase, propanol-preferring: adhA (pRL90027), RL0310, adh (RL1876).

Name of this pathway: Tyrosine metabolism - Rhizobium johnstonii
KEGG pathway rle00350
Class: Metabolism > Amino acid metabolism

Modules complete in this genome
- Tyrosine degradation, tyrosine => homogentisate (M00044)
